# Escherichia coli O157 Al Ain

Carbohydrate-active enzymes of this genome, by CAZy family (locus or protein name [GenBank protein]).
Taxonomy ID: 1045010
Lineage: cellular organisms; Bacteria; Pseudomonadati; Pseudomonadota; Gammaproteobacteria; Enterobacterales; Enterobacteriaceae; Escherichia; Escherichia coli
Glycoside Hydrolases (GH) in 51 proteins; GlycosylTransferases (GT) in 41 proteins; Carbohydrate Esterases (CE) in 6 proteins; Carbohydrate-Binding Modules (CBM) in 8 proteins

GH1 (2): F0L19_20560 [QEQ38552.1]; F0L19_21605 [QEQ38735.1]
GH2 (2): F0L19_19755 (EbgA) [QEQ38413.1]; F0L19_10445 [QEQ36740.1]
GH3 (2): F0L19_05360 (NagZ) [QEQ35835.1]; F0L19_24515 (BglX) [QEQ39262.1]
GH4 (3): F0L19_00735 [QEQ35052.1]; F0L19_13760 (MelA) [QEQ37324.1]; F0L19_16185 [QEQ37753.1]
GH8 (1): F0L19_17285 (BcsZ) [QEQ37956.1]
GH13 (3): F0L19_17040 (MalS) [QEQ37911.1]; F0L19_26905 (AmyA) [QEQ39663.1]; F0L19_13130 (TreC) [QEQ37209.1]
GH23 (4): F0L19_04345 (EmtA) [QEQ35660.1]; F0L19_22405 (MltF) [QEQ38869.1]; F0L19_20225 (MltC) [QEQ39967.1]; F0L19_12500 (SltY) [QEQ37101.1]
GH23+CBM50+CBM50 (1): F0L19_11385 (MltD) [QEQ36899.1]
GH24 (10): F0L19_01705 [QEQ35222.1]; F0L19_03420 [QEQ35520.1]; F0L19_06320 [QEQ36005.1]; F0L19_24770 [QEQ39306.1]; F0L19_05125 [QEQ35793.1]; F0L19_26520 [QEQ39602.1]; F0L19_25940 [QEQ39511.1]; F0L19_08200 [QEQ36337.1]; F0L19_27535 [QEQ39775.1]; F0L19_03790 [QEQ35573.1]
GH25 (1): F0L19_25200 [QEQ39382.1]
GH31 (2): F0L19_16620 (YicI) [QEQ37831.1]; F0L19_15175 (YihQ) [QEQ37577.1]
GH32 (1): F0L19_23360 [QEQ39047.1]
GH37 (2): F0L19_04290 (TreA) [QEQ35649.1]; F0L19_17345 (TreF) [QEQ37968.1]
GH63 (1): F0L19_19775 [QEQ38417.1]
GH65 (1): F0L19_02295 (YcjT) [QEQ35314.1]
GH73 (1): F0L19_05485 (FlgJ) [QEQ35860.1]
GH77 (1): F0L19_18060 (MalQ) [QEQ38103.1]
GH102 (1): F0L19_21105 (MltA) [QEQ38643.1]
GH103 (1): F0L19_21680 (MltB) [QEQ38748.1]
GH127 (1): F0L19_17010 [QEQ37906.1]
GH186 (2): F0L19_05645 (MdoG) [QEQ39856.1]; F0L19_02610 [QEQ35373.1]
GHnc (4): F0L19_17045 [QEQ37912.1]; F0L19_16400 (EtgA) [QEQ37792.1]; F0L19_20880 [QEQ38605.1]; F0L19_05410 (YceG) [QEQ35845.1]
GT2 (9): F0L19_05880 (PgaC) [QEQ35933.1]; F0L19_05640 (MdoH) [QEQ35889.1]; F0L19_25410 (WcaA) [QEQ39419.1]; F0L19_25505 [QEQ39437.1]; F0L19_16815 (WaaH) [QEQ37869.1]; F0L19_17275 (BcsA) [QEQ37954.1]; F0L19_23895 (ArnC) [QEQ39146.1]; F0L19_25430 (WcaE) [QEQ39423.1]; F0L19_25515 [QEQ39439.1]
GT4 (5): F0L19_25485 (WcaL) [QEQ39433.1]; F0L19_25530 [QEQ39442.1]; F0L19_16750 [QEQ37856.1]; F0L19_25455 (WcaI) [QEQ39427.1]; F0L19_16775 [QEQ37861.1]
GT5 (1): F0L19_17980 (GlgA) [QEQ38088.1]
GT8 (2): F0L19_16770 [QEQ37860.1]; F0L19_16760 (WaaO) [QEQ37858.1]
GT9 (3): F0L19_16790 (RfaF) [QEQ37864.1]; F0L19_16785 (RfaC) [QEQ37863.1]; F0L19_16745 (RfaQ) [QEQ37855.1]
GT19 (1): F0L19_11535 (LpxB) [QEQ36923.1]
GT20 (1): F0L19_27235 (OtsA) [QEQ39720.1]
GT26 (1): F0L19_15615 (RffM) [QEQ37653.1]
GT28 (1): F0L19_11980 (MurG) [QEQ37008.1]
GT30 (1): F0L19_16740 [QEQ37854.1]
GT35 (2): F0L19_18055 (MalP) [QEQ38102.1]; F0L19_17985 [QEQ38089.1]
GT51 (4): F0L19_18160 (MrcA) [QEQ38123.1]; F0L19_11695 (MrcB) [QEQ36953.1]; F0L19_22600 (PbpC) [QEQ38907.1]; F0L19_18970 (MtgA) [QEQ38271.1]
GT56 (1): F0L19_15625 (RffT) [QEQ37655.1]
GT83 (1): F0L19_23880 (ArnT) [QEQ39143.1]
GT119 (2): F0L19_09050 (MrdB) [QEQ36477.1]; F0L19_11985 (FtsW) [QEQ37009.1]
GT120 (1): F0L19_15620 (WzyE) [QEQ37654.1]
GT121 (1): F0L19_16780 (RfaL) [QEQ37862.1]
GTnc (4): F0L19_09430 (NrfB) [QEQ36548.1]; F0L19_25420 (WcaC) [QEQ39421.1]; F0L19_08070 (Nleb2) [QEQ36313.1]; F0L19_20130 (NleB) [QEQ38480.1]
CE4+GH153 (1): F0L19_05875 (PgaB) [QEQ35932.1]
CE8 (1): F0L19_08320 [QEQ36356.1]
CE9 (2): F0L19_20045 (NagA) [QEQ38468.1]; F0L19_08860 (NagA) [QEQ36450.1]
CE11 (1): F0L19_11950 (LpxC) [QEQ37002.1]
CEnc (1): F0L19_12930 [QEQ39920.1]
CBM34+GH13 (1): F0L19_10165 (MalZ) [QEQ36687.1]
CBM48+GH13 (2): F0L19_17965 (GlgB) [QEQ38085.1]; F0L19_17970 (GlgX) [QEQ38086.1]
CBM50 (4): F0L19_00105 (MepM) [QEQ34934.1]; F0L19_21870 (KbP) [QEQ38781.1]; F0L19_21485 (NlpD) [QEQ38712.1]; F0L19_20745 [QEQ38586.1]